Tetrahydrofolate biosynthesis in Aeromonas simiae

Class: Cofactor biosynthesis. Proteins placed by automatic annotation (unreviewed entries).

Sub-pathway: 2-amino-4-hydroxy-6-hydroxymethyl-7,8-dihydropteridine diphosphate from 7,8-dihydroneopterin triphosphate
Step 3 of 4: dihydroneopterin aldolase (EC 4.1.2.25); 7,8-dihydroneopterin epimerase (EC 5.1.99.8). Genes: folB (FE240_02445, A0A5J6WTV8)
  7,8-dihydroneopterin = 6-hydroxymethyl-7,8-dihydropterin + glycolaldehyde [RHEA:10540]
  7,8-dihydroneopterin = 7,8-dihydromonapterin [RHEA:45328]

Sub-pathway: 7,8-dihydrofolate from 2-amino-4-hydroxy-6-hydroxymethyl-7,8-dihydropteridine diphosphate and 4-aminobenzoate
Step 1 of 2: dihydropteroate synthase (EC 2.5.1.15). Genes: sul2 (FE240_08965, A0A5J6WUH8), folP (FE240_02885, A0A5J6WVL6), sul1 (FE240_15720, A0A5J6WY79)
  (7,8-dihydropterin-6-yl)methyl diphosphate + 4-aminobenzoate = 7,8-dihydropteroate + diphosphate [RHEA:19949]
Step 2 of 2: tetrahydrofolate synthase (EC 6.3.2.17); dihydrofolate synthase (EC 6.3.2.12). Genes: folC (FE240_07775, A0A5J6WXJ3)
  (6S)-5,6,7,8-tetrahydrofolyl-(gamma-L-Glu)(n) + L-glutamate + ATP = (6S)-5,6,7,8-tetrahydrofolyl-(gamma-L-Glu)(n+1) + ADP + phosphate + H(+) [RHEA:10580]
  7,8-dihydropteroate + L-glutamate + ATP = 7,8-dihydrofolate + ADP + phosphate + H(+) [RHEA:23584]
  10-formyltetrahydrofolyl-(gamma-L-Glu)(n) + L-glutamate + ATP = 10-formyltetrahydrofolyl-(gamma-L-Glu)(n+1) + ADP + phosphate + H(+) [RHEA:51904]
  (6R)-5,10-methylenetetrahydrofolyl-(gamma-L-Glu)(n) + L-glutamate + ATP = (6R)-5,10-methylenetetrahydrofolyl-(gamma-L-Glu)(n+1) + ADP + phosphate + H(+) [RHEA:51912]

Sub-pathway: 5,6,7,8-tetrahydrofolate from 7,8-dihydrofolate
Step 1 of 1: dihydrofolate reductase (EC 1.5.1.3). Genes: folA (FE240_01430, A0A5J6WUU3)
  (6S)-5,6,7,8-tetrahydrofolate + NADP(+) = 7,8-dihydrofolate + NADPH + H(+) [RHEA:15009]

Not placed at a step:
Other members. Genes: folK (FE240_02440, A0A5J6WRC4), FE240_02170 (A0A5J6WTM1), folK (FE240_04710, A0A5J6WV09), FE240_15580 (A0A5J6X2I6)
